Organism: Sinorhizobium glycinis. Proteins placed by automatic annotation (unreviewed entries).

Sub-pathway: FAD from FMN
Step 1 of 1: FAD synthase (EC 2.7.7.2). Genes: AU381_18910 (A0A178XP42)
  FMN + ATP + H(+) = FAD + diphosphate [RHEA:17237]
Step 1 of 1: FAD synthase (EC 2.7.7.2); riboflavin kinase (EC 2.7.1.26). Genes: AU381_03280 (A0A178Y023)
  FMN + ATP + H(+) = FAD + diphosphate [RHEA:17237]
  riboflavin + ATP = FMN + ADP + H(+) [RHEA:14357]

Pathway: FAD biosynthesis (cofactor biosynthesis) in Sinorhizobium glycinis.
